Base excision repair - Thioalkalivibrio sp. K90mix
KEGG pathway tkm03410
Organism: Thioalkalivibrio sp. K90mix (Prokaryotes > Bacteria > other Gammaproteobacteria > Thioalkalivibrio)
Projected from a reference pathway through KEGG orthologs, so not all of it need apply to this organism.
Class: Genetic Information Processing > Replication and repair

## Genes
- TK90_1735: endonuclease III [K10773; EC 3.2.2.-, 4.2.99.18]
- TK90_2484: A/G-specific adenine glycosylase [K03575; EC 3.2.2.31]
- TK90_2000: formamidopyrimidine-DNA glycosylase [K10563; EC 3.2.2.23, 4.2.99.18]
- TK90_2263: DNA-(apurinic or apyrimidinic site) lyase [K05522; EC 3.2.2.-, 4.2.99.18]
- TK90_1599: Uracil-DNA glycosylase superfamily [K21929; EC 3.2.2.27]
- TK90_1777: phage SPO1 DNA polymerase-related protein [K21929; EC 3.2.2.27]
- TK90_2660: Uracil-DNA glycosylase superfamily [K21929; EC 3.2.2.27]
- TK90_0007: exodeoxyribonuclease III Xth [K01142; EC 3.1.11.2]
- TK90_0070: exodeoxyribonuclease III Xth [K01142; EC 3.1.11.2]
- TK90_0044: DNA polymerase I [K02335; EC 2.7.7.7]
- TK90_2811: phosphoesterase RecJ domain protein [K07462; EC 3.1.-.-]
- TK90_2695: DNA ligase (NAD(+)) [K01972; EC 6.5.1.2]
- TK90_1575: DNA ligase, NAD-dependent [K01972; EC 6.5.1.2]
